Bradi2g48990 targets
Brachypodium distachyon, PlantRegMap

Method: promoter scan with the factor's binding motif, no further support

Genes with the motif in their promoter (394):
Bradi1g62400, Bradi1g69140, Bradi1g11630, Bradi3g43743, Bradi1g71635, Bradi3g37967, Bradi1g16037, Bradi3g35619, Bradi1g76000, Bradi3g51820, Bradi3g57491, Bradi2g18520, Bradi2g43735, Bradi3g55090, Bradi1g24980, Bradi1g05270, Bradi2g17974, Bradi1g35573, Bradi5g23770, Bradi2g40560, Bradi3g38630, Bradi1g59465, Bradi2g12460, Bradi2g54520, Bradi3g03850,
Bradi3g09412, Bradi1g62310, Bradi2g07932, Bradi4g30740, Bradi3g00480, Bradi3g42251, Bradi3g05210, Bradi2g05690, Bradi1g15000, Bradi1g57950, Bradi5g26837, Bradi1g07562, Bradi1g20890, Bradi4g14226, Bradi2g45175, Bradi3g38897, Bradi3g44235, Bradi2g17908, Bradi3g07180, Bradi3g09067, Bradi4g12737, Bradi5g08330, Bradi1g55120, Bradi3g54047, Bradi3g29821,
Bradi2g00310, Bradi4g39480, Bradi4g42083, Bradi4g41340, Bradi5g02037, Bradi1g16010, Bradi2g45970, Bradi2g42641, Bradi1g26000, Bradi1g29352, Bradi5g27065, Bradi1g19030, Bradi3g03910, Bradi1g68680, Bradi2g59086, Bradi3g35270, Bradi1g42896, Bradi1g18595, Bradi1g12270, Bradi1g03980, Bradi1g27595, Bradi5g27323, Bradi3g51100, Bradi1g24010, Bradi5g02421,
Bradi2g35090, Bradi4g26430, Bradi2g06250, Bradi4g44997, Bradi2g21477, Bradi2g01580, Bradi3g07740, Bradi5g26580, Bradi4g42800, Bradi2g32410, Bradi1g12570, Bradi1g29272, Bradi1g13480, Bradi3g53200, Bradi1g15676, Bradi3g40259, Bradi1g39270, Bradi3g09967, Bradi3g35752, Bradi4g35330, Bradi1g77300, Bradi1g57155, Bradi3g06170, Bradi2g20550, Bradi1g06366,
Bradi3g12902, Bradi5g13160, Bradi1g71380, Bradi4g02030, Bradi4g33670, Bradi3g05220, Bradi2g38070, Bradi1g33010, Bradi1g36010, Bradi5g11197, Bradi2g27866, Bradi2g17435, Bradi1g02590, Bradi4g03897, Bradi1g08451, Bradi1g35570, Bradi2g15660, Bradi1g56215, Bradi3g21541, Bradi1g11450, Bradi1g56200, Bradi2g12910, Bradi3g37350, Bradi4g27240, Bradi3g52847,
Bradi4g34933, Bradi2g22940, Bradi4g10165, Bradi2g58570, Bradi4g12687, Bradi2g47196, Bradi2g17192, Bradi2g13426, Bradi2g03251, Bradi3g56470, Bradi1g12677, Bradi4g19207, Bradi1g21221, Bradi2g01409, Bradi2g39450, Bradi5g24011, Bradi3g54590, Bradi5g00770, Bradi3g05600, Bradi3g42260, Bradi3g32960, Bradi2g27045, Bradi4g03089, Bradi3g04321, Bradi3g06930,
Bradi5g15442, Bradi2g31210, Bradi1g44422, Bradi1g16204, Bradi1g01820, Bradi2g48570, Bradi3g04256, Bradi1g12377, Bradi4g21936, Bradi2g45270, Bradi1g75290, Bradi3g05283, Bradi4g39470, Bradi1g76314, Bradi3g46620, Bradi1g57607, Bradi3g46220, Bradi2g03265, Bradi1g66687, Bradi4g05246, Bradi4g27731, Bradi5g23525, Bradi2g45180, Bradi1g05735, Bradi1g58592,
Bradi3g17519, Bradi1g59040, Bradi2g33266, Bradi4g20960, Bradi2g41350, Bradi2g57850, Bradi1g19020, Bradi1g52490, Bradi4g22080, Bradi4g07310, Bradi4g22630, Bradi3g09013, Bradi2g34440, Bradi3g19384, Bradi4g43010, Bradi5g25970, Bradi1g25933, Bradi5g03042, Bradi1g56533, Bradi2g21407, Bradi5g03490, Bradi1g23120, Bradi3g07252, Bradi5g13190, Bradi3g47570,
Bradi5g18370, Bradi1g55100, Bradi1g45644, Bradi4g25482, Bradi2g61714, Bradi1g28150, Bradi4g31830, Bradi4g42727, Bradi3g17680, Bradi1g63640, Bradi4g11758, Bradi4g30630, Bradi4g37550, Bradi3g08757, Bradi4g35310, Bradi2g01130, Bradi3g02450, Bradi1g41855, Bradi4g33650, Bradi2g58994, Bradi1g77304, Bradi3g45910, Bradi1g38974, Bradi4g09351, Bradi2g55901,
Bradi4g27886, Bradi2g57423, Bradi3g32770, Bradi2g55497, Bradi4g29315, Bradi2g41927, Bradi4g26505, Bradi2g27050, Bradi5g15126, Bradi1g44570, Bradi3g19405, Bradi3g45281, Bradi2g53920, Bradi4g10068, Bradi3g45422, Bradi2g24385, Bradi1g17210, Bradi2g59267, Bradi1g32547, Bradi3g03532, Bradi1g10390, Bradi1g02270, Bradi3g60000, Bradi1g30600, Bradi1g12675,
Bradi3g14360, Bradi3g61100, Bradi1g43531, Bradi5g10117, Bradi2g10230, Bradi1g55446, Bradi2g08060, Bradi1g44230, Bradi5g07270, Bradi4g21386, Bradi5g26941, Bradi3g16515, Bradi3g04758, Bradi3g23363, Bradi5g21810, Bradi1g36350, Bradi2g33500, Bradi3g42160, Bradi4g33878, Bradi2g45961, Bradi1g44425, Bradi2g27267, Bradi2g18810, Bradi1g68607, Bradi5g04686,
Bradi1g78220, Bradi1g69930, Bradi4g09597, Bradi3g45920, Bradi3g10414, Bradi1g07237, Bradi4g21933, Bradi5g11255, Bradi3g01590, Bradi2g46260, Bradi5g14910, Bradi2g09000, Bradi2g49340, Bradi1g67145, Bradi1g45570, Bradi3g39620, Bradi1g35070, Bradi3g47385, Bradi1g32236, Bradi3g02520, Bradi5g10757, Bradi3g08990, Bradi2g34829, Bradi1g52660, Bradi3g36590,
Bradi4g08441, Bradi2g13610, Bradi2g32906, Bradi1g64730, Bradi4g01235, Bradi1g11700, Bradi2g19332, Bradi1g31850, Bradi1g20596, Bradi1g38317, Bradi3g01990, Bradi1g04245, Bradi2g09420, Bradi3g11240, Bradi1g04359, Bradi5g24967, Bradi1g75350, Bradi1g47910, Bradi1g38100, Bradi3g10320, Bradi2g13430, Bradi4g34255, Bradi2g05620, Bradi3g10550, Bradi2g03170,
Bradi1g56531, Bradi2g49546, Bradi1g28380, Bradi4g03114, Bradi1g29420, Bradi2g61288, Bradi1g12090, Bradi3g55970, Bradi5g03283, Bradi1g36830, Bradi3g42197, Bradi3g00400, Bradi2g08840, Bradi2g60310, Bradi1g65910, Bradi4g42150, Bradi2g19240, Bradi2g00052, Bradi5g16970, Bradi1g33260, Bradi4g27460, Bradi1g71880, Bradi1g11960, Bradi2g36340, Bradi5g01173,
Bradi2g22825, Bradi2g03588, Bradi5g11620, Bradi3g42400, Bradi2g58020, Bradi4g30437, Bradi2g34300, Bradi2g54036, Bradi4g39650, Bradi3g31216, Bradi3g08770, Bradi1g35940, Bradi1g67491, Bradi2g16890, Bradi4g40690, Bradi2g26756, Bradi5g27460, Bradi2g18980, Bradi1g07145, Bradi2g03140, Bradi1g55620, Bradi1g26485, Bradi2g20680, Bradi1g35080, Bradi3g49630,
Bradi4g10137, Bradi1g31109, Bradi1g64830, Bradi1g35210, Bradi3g16730, Bradi1g34920, Bradi1g13973, Bradi1g29279, Bradi2g18840, Bradi5g12127, Bradi3g13960, Bradi2g57687, Bradi3g40262, Bradi5g13165, Bradi3g10932, Bradi1g69090, Bradi3g21806, Bradi3g33040, Bradi3g61050
